Organism: Arabidopsis thaliana
Source: MapMan bin assignment (PLAZA 5.0)

Genes assigned to this bin (1):
- APG10 (Aldolase-type TIM barrel family protein)

MapMan bin: Amino acid metabolism > biosynthesis > glutamate family > histidine > phosphoribosyl-formimino-AICAR-phosphate isomerase
Identifier: 4.1.1.2.4
Parent bin: Amino acid metabolism > biosynthesis > glutamate family > histidine
